L-valine biosynthesis in Pseudomonas putida

Class: Amino-acid biosynthesis. Proteins placed by automatic annotation (unreviewed entries).

Sub-pathway: L-valine from pyruvate
Step 1 of 4: acetolactate synthase (EC 2.2.1.6). Genes: KF715C_ch50710 (A0A059V2W8), KF715C_ch50720 (A0A1L7NJL6)
  2 pyruvate + H(+) = (2S)-2-acetolactate + CO2 [RHEA:25249]
Step 2 of 4: ketol-acid reductoisomerase (NADP(+)) (EC 1.1.1.86); ketol-acid reductoisomerase [NAD(P)(+)] (EC 1.1.1.383). Genes: ilvC (KF715C_ch50700, A0A0P7CZM4)
  (2R)-2,3-dihydroxy-3-methylbutanoate + NADP(+) = (2S)-2-acetolactate + NADPH + H(+) [RHEA:22068]
  (2R,3R)-2,3-dihydroxy-3-methylpentanoate + NADP(+) = (S)-2-ethyl-2-hydroxy-3-oxobutanoate + NADPH + H(+) [RHEA:13493]
Step 3 of 4: dihydroxy-acid dehydratase (EC 4.2.1.9). Genes: ilvD (KF715C_ch56480, A0A1L7NL48)
  (2R,3R)-2,3-dihydroxy-3-methylpentanoate = (S)-3-methyl-2-oxopentanoate + H2O [RHEA:27694]
  (2R)-2,3-dihydroxy-3-methylbutanoate = 3-methyl-2-oxobutanoate + H2O [RHEA:24809]
Step 4 of 4: branched-chain-amino-acid transaminase (EC 2.6.1.42). Genes: KF715C_ch29990 (A0A166K113)
  L-valine + 2-oxoglutarate = 3-methyl-2-oxobutanoate + L-glutamate [RHEA:24813]
  L-isoleucine + 2-oxoglutarate = (S)-3-methyl-2-oxopentanoate + L-glutamate [RHEA:24801]
  L-leucine + 2-oxoglutarate = 4-methyl-2-oxopentanoate + L-glutamate [RHEA:18321]
